L-kynurenine degradation in Aquiflexum balticum DSM 16537

Class: Amino-acid degradation. Proteins placed by automatic annotation (unreviewed entries).

Sub-pathway: L-alanine and anthranilate from L-kynurenine
Step 1 of 1: kynureninase (EC 3.7.1.3). Genes: kynU (SAMN00777080_1146, A0A1W2H0W6)
  L-kynurenine + H2O = anthranilate + L-alanine + H(+) [RHEA:16813]
  3-hydroxy-L-kynurenine + H2O = 3-hydroxyanthranilate + L-alanine + H(+) [RHEA:25143]
